A KEGG organism pathway
Organism: Pseudomonas muyukensis (Prokaryotes > Bacteria > other Gammaproteobacteria > Pseudomonas)
Derived from the reference map by orthology, which does not show that the pathway is active here.

[Reaction sequence 1]
Step 1: 3-Phospho-D-glycerate => 3-Phosphonooxypyruvate. 3-Phospho-D-glycerate + NAD+ <=> 3-Phosphonooxypyruvate + NADH + H+ (R01513, EC 1.1.1.95). Catalysed by D-3-phosphoglycerate dehydrogenase / 2-oxoglutarate reductase: serA (KSS95_04255).
Step 2: 3-Phosphonooxypyruvate => O-Phospho-L-serine. O-Phospho-L-serine + 2-Oxoglutarate <=> 3-Phosphonooxypyruvate + L-Glutamate (R04173, EC 2.6.1.52). Catalysed by phosphoserine aminotransferase: serC (KSS95_09790).
Step 3: O-Phospho-L-serine => L-Serine. O-Phospho-L-serine + H2O <=> L-Serine + Orthophosphate (R00582, EC 3.1.3.3). Catalysed by phosphoserine phosphatase: serB (KSS95_05470).

[Reaction sequence 2 (genes listed for only part of it)]
Step 1: Glycine => L-Serine. 5,10-Methylenetetrahydrofolate + Glycine + H2O <=> Tetrahydrofolate + L-Serine (R00945, EC 2.1.2.1). Catalysed by glycine hydroxymethyltransferase: KSS95_24080, KSS95_01340.
Step 2: L-Serine => Hydroxypyruvate. Reaction R00588. No gene is listed for this step.
Step 3: Hydroxypyruvate => D-Glycerate. D-Glycerate + NAD+ <=> Hydroxypyruvate + NADH + H+ (R01388, EC 1.1.1.29). Catalysed by glycerate dehydrogenase: KSS95_23650.
Step 4: D-Glycerate => 2-Phospho-D-glycerate. D-Glycerate + ATP <=> 2-Phospho-D-glycerate + ADP (R08572, EC 2.7.1.165). Catalysed by glycerate 2-kinase: KSS95_19560.
Step 5: 2-Phospho-D-glycerate <=> Phosphoenolpyruvate. 2-Phospho-D-glycerate <=> Phosphoenolpyruvate + H2O (R00658, EC 4.2.1.11). Catalysed by enolase 1/2/3: eno (KSS95_21745).
Step 6: Phosphoenolpyruvate => Oxaloacetate. Orthophosphate + Oxaloacetate <=> H2O + Phosphoenolpyruvate + CO2 (R00345, EC 4.1.1.31). Catalysed by phosphoenolpyruvate carboxylase: ppc (KSS95_21990).
Step 7: Oxaloacetate => (S)-Malate. Reaction R00342. No gene is listed for this step.
Step 8: (S)-Malate => L-Malyl-CoA. Reaction R01256. No gene is listed for this step.
Step 9: L-Malyl-CoA => Glyoxylate. Reaction R00473. No gene is listed for this step.
Step 10: Glyoxylate => Glycine. Reaction R00588. No gene is listed for this step.

[Reaction sequence 3 (genes listed for only part of it)]
Step 1: Formaldehyde => Glycerone. Reaction R01440. No gene is listed for this step.
Step 2: Glycerone => Glycerone phosphate. Reaction R01011. No gene is listed for this step.
Step 3: Glycerone phosphate <=> D-Fructose 1,6-bisphosphate. D-Fructose 1,6-bisphosphate <=> Glycerone phosphate + D-Glyceraldehyde 3-phosphate (R01068, EC 4.1.2.13). Catalysed by fructose-bisphosphate aldolase, class II: fba (KSS95_05225).
Step 4: D-Fructose 1,6-bisphosphate => D-Fructose 6-phosphate. D-Fructose 1,6-bisphosphate + H2O <=> D-Fructose 6-phosphate + Orthophosphate (R00762, EC 3.1.3.11). Catalysed by fructose-1,6-bisphosphatase I: KSS95_04825.

[Further reactions]
- Acetyl phosphate <=> Acetyl-CoA. Acetyl-CoA + Orthophosphate <=> CoA + Acetyl phosphate (R00230, EC 2.3.1.8). Catalysed by phosphate acetyltransferase: pta (KSS95_23595).
- Acetate <=> Acetyl-CoA. ATP + Acetate + CoA <=> AMP + Diphosphate + Acetyl-CoA (R00235, EC 6.2.1.1). Catalysed by acetyl-CoA synthetase: KSS95_19095, acs (KSS95_20355), acs (KSS95_06590).
- L-Serine => 5,10-Methylenetetrahydromethanopterin. L-Serine + 5,6,7,8-Tetrahydromethanopterin <=> 5,10-Methylenetetrahydromethanopterin + Glycine + H2O (R09099, EC 2.1.2.1). Catalysed by glycine hydroxymethyltransferase: KSS95_24080, KSS95_01340.
- 2-Phospho-D-glycerate <=> 3-Phospho-D-glycerate (R01518, EC 5.4.2.12). Catalysed by 2,3-bisphosphoglycerate-independent phosphoglycerate mutase: gpmI (KSS95_04755).
- Formate => CO2. Formate + NAD+ <=> H+ + CO2 + NADH (R00519, EC 1.17.1.9). Catalysed by formate dehydrogenase major subunit: fdnG (KSS95_00430), fdhF (KSS95_18700); formate dehydrogenase iron-sulfur subunit: fdxH (KSS95_00425), KSS95_18705; formate dehydrogenase subunit delta: KSS95_18695; formate dehydrogenase subunit gamma: KSS95_00420, KSS95_18710.
- Pyruvate => Phosphoenolpyruvate. ATP + Pyruvate + H2O <=> AMP + Phosphoenolpyruvate + Orthophosphate (R00199, EC 2.7.9.2). Catalysed by pyruvate, water dikinase: ppsA (KSS95_10760).
- Formaldehyde => Formate. Formaldehyde + NAD+ + H2O <=> Formate + NADH + H+ (R00604, EC 1.2.1.46). Catalysed by glutathione-independent formaldehyde dehydrogenase: fdhA (KSS95_01310).
- S-(Hydroxymethyl)glutathione => S-Formylglutathione. S-(Hydroxymethyl)glutathione + NAD+ <=> S-Formylglutathione + NADH + H+ (R06983, EC 1.1.1.284). Catalysed by S-(hydroxymethyl)glutathione dehydrogenase / alcohol dehydrogenase: KSS95_21725.
- S-Formylglutathione => Formate. S-Formylglutathione + H2O <=> Formate + Glutathione (R00527, EC 3.1.2.12). Catalysed by S-formylglutathione hydrolase: fghA (KSS95_21720).

The pathway described above: Methane metabolism - Pseudomonas muyukensis
KEGG pathway pmuy00680
Class: Metabolism > Energy metabolism

[Modules complete in this genome]
- Serine biosynthesis, glycerate-3P => serine (M00020)
